Glycerol degradation via glycerol kinase pathway in Micromonospora yangpuensis

Class: Polyol metabolism. Proteins placed by automatic annotation (unreviewed entries).

Sub-pathway: sn-glycerol 3-phosphate from glycerol
Step 1 of 1: glycerol kinase (EC 2.7.1.30). Genes: glpK (GA0070617_4962, A0A1C6V9N2)
  glycerol + ATP = sn-glycerol 3-phosphate + ADP + H(+) [RHEA:21644]
